N(7)-methylguanine-tRNA biosynthesis in Stutzerimonas zhaodongensis

Class: tRNA modification. Proteins placed by automatic annotation (unreviewed entries).

Member: tRNA (guanine(46)-N(7))-methyltransferase (EC 2.1.1.33). Genes: trmB (EA797_01695, A0A3M2HR09)
  guanosine(46) in tRNA + S-adenosyl-L-methionine = N(7)-methylguanosine(46) in tRNA + S-adenosyl-L-homocysteine [RHEA:42708]
